A KEGG organism pathway
Organism: Anguilla anguilla (European eel) (Eukaryotes > Animals > Fishes > other Teleostei)
The steps and any description are KEGG's general ones. This genome's genes are matched to them by orthology.

Interactions and regulation (reference wiring, genes placed by orthology)
* trh activates trhra group (trhra, trhr2, 118207471 [TRHR], 118211975 [TRHR], 118215825 [TRHR]).
* trhra group activates gna14a group (gna14a, gnb1a, gnb2, gnb3a, gng8, gng12b, gng12a, gngt1, gngt2b, 118206244 [GNAQ], 118225437 [GNA11], 118229598 [GNA11], 118213111 [GNA14], 118224631 [GNA15], 118229591 [GNA15], 118229594 [GNA15], 118211173 [GNB1], 118223438 [GNB2], 118234181 [GNB3], 118224674 [GNG2], 118221385 [GNG4], si:dkey-204f11.64, si:ch211-286b5.5, 118225326 [GNG5], 118228950 [GNG5], 118225269 [GNG7], 118213020 [GNG10], 118215995 [GNG12], 118216721 [GNGT2]).
* gna14a group activates plcb2 group (plcb2, plcb3, plcb4a, 118229604 [PLCB], 118230603 [PLCB], 118230605 [PLCB]).
* 118207604 [NPPA]/118208420 [NPPA] activates npr1b/118234391 [NPR1] and npr3/118212230 [NPR3].
* npr1b/118234391 [NPR1] activates 3',5'-Cyclic GMP.
* 3',5'-Cyclic GMP activates prkg1b group (prkg1b, prkg3, prkg2, 118217691 [PRKG1], 118217808 [PRKG2]).
* npr3/118212230 [NPR3] activates gnai3 group (gnai3, gnai2a, gnai1, gnb1a, gnb2, gnb3a, gng8, gng12b, gng12a, gngt1, gngt2b, 118208074 [GNAI], 118211133 [GNAI], 118232483 [GNAI], 118211173 [GNB1], 118223438 [GNB2], 118234181 [GNB3], 118224674 [GNG2], 118221385 [GNG4], si:dkey-204f11.64, si:ch211-286b5.5, 118225326 [GNG5], 118228950 [GNG5], 118225269 [GNG7], 118213020 [GNG10], 118215995 [GNG12], 118216721 [GNGT2]).
* gnai3 group inhibits adcy1a group (adcy1a, adcy2a, adcy2b, adcy3a, adcy5, adcy7, adcy8, 118233055 [ADCY1], 118228793 [ADCY3], 118208186 [ADCY6], 118227441 [ADCY7], si:dkey-206f10.1, 118217014 [ADCY9], 118219851 [ADCY9]).
* adcy1a group activates 3',5'-Cyclic AMP.
* 3',5'-Cyclic AMP activates prkacba group (prkacba, 118216144 [PKA], 118221335 [PKA], 118228903 [PKA]).
* Urodilatin activates npr3/118212230 [NPR3] and npr1b/118234391 [NPR1].
* ghrh activates ghrhrl.
* ghrhrl activates gnas group (gnas, gnb1a, gnb2, gnb3a, gng8, gng12b, gng12a, gngt1, gngt2b, 118208677 [GNAS], 118211173 [GNB1], 118223438 [GNB2], 118234181 [GNB3], 118224674 [GNG2], 118221385 [GNG4], si:dkey-204f11.64, si:ch211-286b5.5, 118225326 [GNG5], 118228950 [GNG5], 118225269 [GNG7], 118213020 [GNG10], 118215995 [GNG12], 118216721 [GNGT2]).
* gnas group activates adcy1a group.
* sst1.1 group (sst1.1, sst1.2, sst5, 118229468 [SST]) activates sstr1a group (sstr1a, sstr1b, sstr2a, sstr5, 118235771 [SSTR1], 118216961 [SSTR2], 118221583 [SSTR2], 118216002 [SSTR3], 118219921 [SSTR3], 118216269 [SSTR5]).
* sstr1a group activates gnai3 group.
* gnrh2/118206956 [GNRH] activates gnrhr4/118206530 [GNRHR]/118233150 [GNRHR].
* gnrhr4/118206530 [GNRHR]/118233150 [GNRHR] activates gna14a group and gnas group.
* ucn1 group (ucn1, ucn3l, 118226241 [CRH], 118232761 [CRH], 118208235 [UCN2_3]) activates crhr1/crhr2/118218028 [CRHR1].
* crhr1/crhr2/118218028 [CRHR1] activates gna14a group, gnai3 group and gnas group.
* nppcl2/118224721 [NPPC]/118229452 [NPPC] activates 118213044 [NPR2]/118225167 [NPR2]/118232595 [NPR2] and npr3/118212230 [NPR3].
* 118213044 [NPR2]/118225167 [NPR2]/118232595 [NPR2] activates 3',5'-Cyclic GMP.
* L-Noradrenaline/L-Adrenaline activates adra1aa group (adra1aa, adra1ba, adra1d, 118212898 [ADRA1A], 118222330 [ADRA1B], 118232075 [ADRA1D]), adra2b group (adra2b, adra2c, 118217781 [ADRA2A], 118219806 [ADRA2A], 118212210 [ADRA2B], 118224324 [ADRA2C], 118231465 [ADRA2C], 118236285 [ADRA2C]) and adrb1 group (adrb1, adrb3a, 118224076 [ADRB2], 118236340 [ADRB2], 118212286 [ADRB3]).
* adrb1 group activates gnas group and gnai3 group.
* adra2b group activates gnai3 group.
* adra1aa group activates gna14a group.
* prlh/prlh2 activates si:dkey-202l22.3/118212388 [PRLHR]/118237400 [PRLHR].
* si:dkey-202l22.3/118212388 [PRLHR]/118237400 [PRLHR] activates gna14a group and gnai3 group.
* hcrtr2 activates gna14a group and gnas group.
* agt/118217721 [AGT] activates agtr1b/118230825 [AGTR1] and agtr2/118236270 [AGTR2].
* agtr2/118236270 [AGTR2] activates gnai3 group.
* gnai3 group activates nos1.
* agtr1b/118230825 [AGTR1] activates gna14a group.
* hamp inhibits slc40a1/118214571 [SLC40A1]/si:ch211-254p10.2.
* Dopamine activates drd1b group (drd1b, drd5a, 118222514 [DRD1], 118220097 [DRD5]), drd2a group (drd2a, drd2l, drd2b, drd4-rs, 118231857 [DRD2], 118214763 [DRD4], 118219065 [DRD4], 118227217 [DRD4]) and the complex of drd1b/118222514 [DRD1] + drd2l group (drd2a, drd2l, drd2b, 118231857 [DRD2]).
* drd2a group activates gnai3 group.
* drd1b group activates gnas group.
* drd1b/118222514 [DRD1] activates gna14a group.
* drd1b/118222514 [DRD1] binds drd2l group.
* pmchl/pmch activates mchr2b/118217240 [MCHR1].
* mchr2b/118217240 [MCHR1] activates gna14a group and gnai3 group.
* oxt/118237127 [OXT] activates oxtrb/oxtra.
* oxtrb/oxtra activates gna14a group.
* 118213009 [AVP] activates 118219290 [AVPR1A]/118231217 [AVPR1A] and avpr2ab group (avpr2ab, avpr2l, 118207818 [AVPR2], 118207963 [AVPR2], 118211140 [AVPR2]).
* avpr2ab group activates gna14a group.
* 118219290 [AVPR1A]/118231217 [AVPR1A] activates gnas group.
* igf1 group (igf1, igf2b, 118219087 [IGF1], 118215239 [IGF2]) activates igf1ra/118227904 [IGF1R].
* igf1ra/118227904 [IGF1R] activates irs1 group (irs1, irs4b, 118229152 [IRS1], 118214118 [IRS2], 118234975 [IRS2]).
* irs1 group activates pik3cb group (pik3cb, pik3cd, pik3r1, pik3r2, pik3r3b, zgc:158659, 118225726 [PIK3CA_B_D], 118229817 [PIK3CA_B_D], 118206252 [PIK3R1_2_3], 118228853 [PIK3R1_2_3]).
* 118216348 [INS] group (118216348 [INS], 118235395 [INS], 118235396 [INS], 118235397 [INS]) activates insrb/118229991 [INSR].
* insrb/118229991 [INSR] activates irs1 group.
* gcgb/118214491 [GCG] activates 118217383 [GCGR]/118218141 [GCGR].
* 118217383 [GCGR]/118218141 [GCGR] activates gnas group and gna14a group.
* penkb group (penkb, 118229114 [PENK], 118233436 [PENK], 118208400 [PDYN], 118211579 [PDYN], 118222255 [PNOC]) activates oprd1b group (oprd1b, oprl1, 118226582 [OPRK1], 118233158 [OPRK1], 118216631 [OPRM1], 118217722 [OPRM1], 118210624 [OPRL1]).
* oprd1b group activates gna14a group and gnai3 group.
* tshba/118207825 [TSHB]/118209618 [CGA] activates 118221236 [TSHR]/118229251 [TSHR].
* 118221236 [TSHR]/118229251 [TSHR] activates gnas group and gna14a group.
* gh1/smtlb activates ghra/118212918 [GHR].
* ghra/118212918 [GHR] activates 118212588 [JAK2].
* 118212588 [JAK2] activates stat5a.
* beta-Endorphin activates oprd1b group.
* 118231210 [IAPP] activates calcr group (calcr, ramp1, 118213887 [RAMP1], 118214323 [RAMP1], 118220840 [RAMP1], 118220839 [RAMP2], 118224532 [RAMP3], 118233141 [RAMP3]).
* calcr group activates gnas group.
* ghrl activates ghsra/118224342 [GHSR]/118226298 [GHSR].
* ghsra/118224342 [GHSR]/118226298 [GHSR] activates gnas group and gna14a group.
* 118209618 [CGA] activates fshr.
* fshr activates gnas group.
* 3',5'-Cyclic AMP activates rapgef3/rapgef4.
* lhb/118209618 [CGA] activates lhcgr.
* lhcgr activates gnas group and gna14a group.
* alpha-Melanotropin/beta-Melanotropin/gamma-Melanotropin activates mc1r group (mc1r, mc2r, mc3r, mc4r, 118224961 [MC4R], 118222324 [MC5R], 118233132 [MC5R]).
* mc1r group activates gnas group, gnai3 group and gna14a group.
* Corticotropin activates mc1r group.
* 118222993 [CCK]/118234702 [CCK] activates cckar/118214341 [CCKAR].
* cckar/118214341 [CCKAR] activates gna14a group and gna12a group (gna12a, gna13b, gnb1a, gnb2, gnb3a, gng8, gng12b, gng12a, gngt1, gngt2b, 118221254 [GNA12], 118219543 [GNA13], 118211173 [GNB1], 118223438 [GNB2], 118234181 [GNB3], 118224674 [GNG2], 118221385 [GNG4], si:dkey-204f11.64, si:ch211-286b5.5, 118225326 [GNG5], 118228950 [GNG5], 118225269 [GNG7], 118213020 [GNG10], 118215995 [GNG12], 118216721 [GNGT2]).
* gip activates gipr.
* gipr activates gnas group.
* gucy2c/si:ch73-139e5.4 activates 3',5'-Cyclic GMP.
* prl2/118231490 [PRL] activates prlra.
* prlra activates 118212588 [JAK2].
* 118212588 [JAK2] activates stat3/stat5a/118216486 [STAT3].
* Triiodothyronine activates thrb group (thrb, 118216380 [THRA], 118220327 [THRA], 118231004 [THRB]).
* vip/118220626 [VIP] activates ghrhr2 group (ghrhr2, vipr1b, vipr2, 118226000 [VIPR1], 118232745 [VIPR1], 118233849 [VIPR2]).
* ghrhr2 group activates gnas group, gnai3 group and gna14a group.
* calca/118215026 [CALC] activates calcr.
* calcr activates gnas group, gnai3 group and gna14a group.
* Triiodothyronine activates 118213773 [ITGAV] group (118213773 [ITGAV], 118222898 [ITGAV], 118216113 [ITGB3], 118221252 [ITGB3]).
* 118213773 [ITGAV] group activates plcb2 group and 118208301 [SRC]/118211550 [SRC].
* Thyroxine activates 118213773 [ITGAV] group.
* Calcitonin gene-related peptide 1/Calcitonin gene-related peptide 2 activates calcr.
* Estradiol-17beta activates esr1/esr2b/118229880 [ESR2] and 118217169 [GPER1]/118221425 [GPER1].
* 118217169 [GPER1]/118221425 [GPER1] activates gnas group.
* esr1/esr2b/118229880 [ESR2] activates 118208301 [SRC]/118211550 [SRC].
* 118208301 [SRC]/118211550 [SRC] activates pik3cb group.
* smad1/smad5/smad9 activates smad4b group (smad4b, 118212702 [SMAD4], si:dkey-222b8.1, si:dkey-239n17.4).
* pth4/118218789 [PTHLH] activates pth3r/pth1r.
* pth3r/pth1r activates gna14a group and gnas group.
* 118229418 [ADIPOQ] activates adipor1a/adipor2/118208142 [ADIPOR].
* adipor1a/adipor2/118208142 [ADIPOR] activates appl1.
* appl1 activates stk11/118230589 [STK11].
* 118219316 [LEP]/118232488 [LEP] activates lepr/118229135 [LEPR].
* lepr/118229135 [LEPR] activates 118212588 [JAK2].
* thpo/118209291 [THPO] activates mpl.
* mpl activates 118212588 [JAK2].

Genes
* pik3cb (118209617): phosphatidylinositol 4,5-bisphosphate 3-kinase catalytic subunit beta isoform [K00922; EC 2.7.1.153]
* pik3cd (118211053): phosphatidylinositol 4,5-bisphosphate 3-kinase catalytic subunit delta isoform [K00922; EC 2.7.1.153]
* zgc:158659 (118223556): phosphatidylinositol 4,5-bisphosphate 3-kinase catalytic subunit alpha isoform isoform X1 [K00922; EC 2.7.1.153]
* 118225726: phosphatidylinositol-4,5-bisphosphate 3-kinase catalytic subunit alpha/beta/delta [K00922; EC 2.7.1.153]
* 118229817: phosphatidylinositol-4,5-bisphosphate 3-kinase catalytic subunit alpha/beta/delta [K00922; EC 2.7.1.153]
* dio1 (118224590): type I thyroxine 5'-deiodinase [K01562; EC 1.21.99.4]
* 118206252: phosphoinositide-3-kinase regulatory subunit alpha/beta/delta [K02649]
* pik3r1 (118212644): phosphatidylinositol 3-kinase regulatory subunit alpha isoform X1 [K02649]
* pik3r2 (118225456): phosphatidylinositol 3-kinase regulatory subunit beta isoform X1 [K02649]
* pik3r3b (118225588): phosphoinositide-3-kinase, regulatory subunit 3b (gamma) isoform X1 [K02649]
* 118228853: phosphoinositide-3-kinase regulatory subunit alpha/beta/delta [K02649]
* 118212898: alpha-1A adrenergic receptor-like [K04135]
* adra1aa (118237369): adrenoceptor alpha 1Aa [K04135]
* 118222330: alpha-1A adrenergic receptor-like [K04136]
* adra1ba (118236337): alpha-1A adrenergic receptor [K04136]
* adra1d (118228455): alpha-1D adrenergic receptor [K04137]
* 118232075: alpha-1D adrenergic receptor-like [K04137]
* 118217781: alpha-2A adrenergic receptor-like [K04138]
* 118219806: alpha-2A adrenergic receptor-like [K04138]
* 118212210: alpha-2B adrenergic receptor-like [K04139]
* adra2b (118237299): alpha-2B adrenergic receptor [K04139]
* 118224324: alpha-2Db adrenergic receptor-like [K04140]
* adra2c (118227125): alpha-2C adrenergic receptor [K04140]
* 118231465: alpha-2 adrenergic receptor-like [K04140]
* 118236285: alpha-2Db adrenergic receptor-like [K04140]
* adrb1 (118219838): beta-1 adrenergic receptor [K04141]
* 118224076: beta-2 adrenergic receptor-like [K04142]
* 118236340: beta-2 adrenergic receptor-like [K04142]
* adrb3a (118206234): adrenoceptor beta 3a isoform X1 [K04143]
* 118212286: beta-3 adrenergic receptor-like [K04143]
* 118222514: D(1) dopamine receptor-like [K04144]
* drd1b (118235298): dopamine receptor D1b [K04144]
* drd2a (118208967): dopamine receptor D2a [K04145]
* drd2l (118226982): dopamine receptor D2 like [K04145]
* 118231857: uncharacterized protein LOC118231857 [K04145]
* drd2b (118235217): dopamine receptor D2b [K04145]
* 118214763: D(4) dopamine receptor-like [K04147]
* 118219065: D(4) dopamine receptor-like [K04147]
* 118227217: D(4) dopamine receptor-like [K04147]
* drd4-rs (118231183): dopamine receptor D4 related sequence [K04147]
* agtr1b (118226629): type-1 angiotensin II receptor [K04166]
* 118230825: type-1 angiotensin II receptor-like [K04166]
* agtr2 (118224255): type-2 angiotensin II receptor [K04167]
* 118236270: type-2 angiotensin II receptor-like [K04167]
* 118214341: cholecystokinin receptor-like [K04194]
* cckar (118232612): cholecystokinin receptor type A isoform X1 [K04194]
* mc1r (118215742): melanocyte-stimulating hormone receptor [K04199]
* mc2r (118209499): adrenocorticotropic hormone receptor [K04200]
* mc3r (118208099): melanocortin receptor 3 [K04201]
* 118224961: melanocortin receptor 4-like [K04202]
* mc4r (118234343): melanocortin receptor 4 [K04202]
* 118222324: melanocortin receptor 5-like [K04203]
* 118233132: melanocortin receptor 5-like [K04203]
* oprd1b (118208612): opioid receptor, delta 1b [K04213]
* 118226582: delta-type opioid receptor-like [K04214]
* 118233158: delta-type opioid receptor-like [K04214]
* 118216631: delta-type opioid receptor-like [K04215]
* 118217722: delta-type opioid receptor-like isoform X1 [K04215]
* oprl1 (118207438): nociceptin receptor isoform X1 [K04216]
* 118210624: delta-type opioid receptor-like isoform X1 [K04216]
* sstr1a (118211776): somatostatin receptor type 1 [K04217]
* sstr1b (118222155): somatostatin receptor type 1 [K04217]
* 118235771: somatostatin receptor type 1-like [K04217]
* 118216961: somatostatin receptor type 2-like [K04218]
* sstr2a (118221582): somatostatin receptor type 2 [K04218]
* 118221583: somatostatin receptor type 5 [K04218]
* 118216002: somatostatin receptor type 5-like [K04219]
* 118219921: somatostatin receptor type 5-like [K04219]
* 118216269: somatostatin receptor type 5-like [K04221]
* sstr5 (118221843): somatostatin receptor type 5 [K04221]
* 118219290: arg8-vasotocin receptor-like [K04226]
* 118231217: arg8-vasotocin receptor-like [K04226]
* 118207818: vasopressin V2 receptor-like [K04228]
* 118207963: vasopressin V2 receptor-like isoform X1 [K04228]
* avpr2ab (118210599): vasopressin V2 receptor isoform X1 [K04228]
* 118211140: oxytocin receptor-like [K04228]
* avpr2l (118232122): arginine vasopressin receptor 2, like [K04228]
* oxtrb (118208107): oxytocin receptor like [K04229]
* oxtra (118210625): oxytocin receptor isoform X1 [K04229]
* hcrtr2 (118217812): orexin receptor type 2 isoform X1 [K04239]
* 118217169: G-protein coupled estrogen receptor 1-like [K04246]
* 118221425: G-protein coupled estrogen receptor 1-like [K04246]
* fshr (118221147): follicle-stimulating hormone receptor isoform X1 [K04247]
* lhcgr (118217748): lutropin-choriogonadotropic hormone receptor isoform X1 [K04248]
* 118221236: thyrotropin receptor-like [K04249]
* 118229251: thyrotropin receptor-like [K04249]
* 118206530: gonadotropin-releasing hormone II receptor-like [K04280]
* gnrhr4 (118215598): gonadotropin releasing hormone receptor 4 [K04280]
* 118233150: gonadotropin-releasing hormone II receptor-like isoform X1 [K04280]
* 118207471: thyrotropin-releasing hormone receptor-like [K04282]
* 118211975: thyrotropin-releasing hormone receptor-like isoform X1 [K04282]
* 118215825: thyrotropin-releasing hormone receptor-like [K04282]
* trhra (118217341): thyrotropin-releasing hormone receptor [K04282]
* trhr2 (118227131): thyrotropin releasing hormone receptor 2 [K04282]
* 118224342: growth hormone secretagogue receptor type 1-like [K04284]
* 118226298: growth hormone secretagogue receptor type 1-like [K04284]
* ghsra (118229904): growth hormone secretagogue receptor a [K04284]
* si:dkey-202l22.3 (118209327): 7 transmembrane receptor domain-containing protein [K04314]
* 118212388: prolactin-releasing peptide receptor-like [K04314]
* 118237400: prolactin-releasing peptide receptor-like [K04314]
* 118217240: melanin-concentrating hormone receptor 1-like isoform X1 [K04320]
* 118216144: cAMP-dependent protein kinase catalytic subunit alpha isoform X1 [K04345; EC 2.7.11.11]
* 118221335: cAMP-dependent protein kinase catalytic subunit alpha [K04345; EC 2.7.11.11]
* prkacba (118226503): protein kinase, cAMP-dependent, catalytic, beta a isoform X1 [K04345; EC 2.7.11.11]
* 118228903: cAMP-dependent protein kinase catalytic subunit beta-like isoform X1 [K04345; EC 2.7.11.11]
* gna12a (118217277): guanine nucleotide-binding protein subunit alpha-12a [K04346]
* 118221254: guanine nucleotide-binding protein subunit alpha-12 [K04346]
* 118215995: guanine nucleotide-binding protein G(I)/G(S)/G(O) subunit gamma-12 [K04347]
* gng12b (118224705): guanine nucleotide-binding protein G(I)/G(S)/G(O) subunit gamma-12 [K04347]
* gng12a (118230044): guanine nucleotide-binding protein G(I)/G(S)/G(O) subunit gamma-12a [K04347]
* rapgef4 (118223290): Rap guanine nucleotide exchange factor 4 [K04351]
* 118212588: tyrosine-protein kinase JAK2-like isoform X1 [K04447; EC 2.7.10.2]
* smad4b (118206576): mothers against decapentaplegic homolog 4 isoform X1 [K04501]
* 118212702: mothers against decapentaplegic homolog 4 [K04501]
* si:dkey-222b8.1 (118233022): mothers against decapentaplegic homolog 4 isoform X1 [K04501]
* si:dkey-239n17.4 (118236698): mothers against decapentaplegic homolog 4 [K04501]
* 118216348: insulin [K04526]
* 118235395: insulin-like [K04526]
* 118235396: insulin-like [K04526]
* 118235397: insulin-like [K04526]
* insrb (118225873): insulin receptor b isoform X1 [K04527; EC 2.7.10.1]
* 118229991: insulin receptor-like isoform X1 [K04527; EC 2.7.10.1]
* gnb1a (118207703): guanine nucleotide-binding protein G(I)/G(S)/G(T) subunit beta-1 [K04536]
* 118211173: guanine nucleotide-binding protein G(I)/G(S)/G(T) subunit beta-1 [K04536]
* 118223438: guanine nucleotide-binding protein G(I)/G(S)/G(T) subunit beta-2 [K04537]
* gnb2 (118235979): guanine nucleotide-binding protein G(I)/G(S)/G(T) subunit beta-2 [K04537]
* 118221385: guanine nucleotide-binding protein G(I)/G(S)/G(O) subunit gamma-4 [K04541]
* si:dkey-204f11.64 (118216834): guanine nucleotide-binding protein G(I)/G(S)/G(O) subunit gamma-5 [K04542]
* si:ch211-286b5.5 (118219732): guanine nucleotide-binding protein G(I)/G(S)/G(O) subunit gamma-5 [K04542]
* 118225326: guanine nucleotide-binding protein G(I)/G(S)/G(O) subunit gamma-5 [K04542]
* 118228950: guanine nucleotide-binding protein G(I)/G(S)/G(O) subunit gamma-5 [K04542]
* 118225269: guanine nucleotide-binding protein G(I)/G(S)/G(O) subunit gamma-7 [K04543]
* gng8 (118235409): guanine nucleotide-binding protein G(I)/G(S)/G(O) subunit gamma-8 [K04544]
* 118213020: guanine nucleotide-binding protein G(I)/G(S)/G(O) subunit gamma-10 [K04545]
* gngt1 (118234270): guanine nucleotide-binding protein G(T) subunit gamma-T1 [K04548]
* 118216721: guanine nucleotide-binding protein G(I)/G(S)/G(O) subunit gamma-T2 [K04549]
* gngt2b (118221725): guanine nucleotide-binding protein G(I)/G(S)/G(O) subunit gamma-T2 [K04549]
* calcr (118234268): calcitonin gene-related peptide type 1 receptor isoform X1 [K04576]
* crhr1 (118216809): corticotropin-releasing factor receptor 1 [K04578]
* 118218028: corticotropin-releasing factor receptor 1-like isoform X1 [K04578]
* crhr2 (118234689): corticotropin-releasing factor receptor 2 isoform X1 [K04579]
* gipr (118209907): glucagon receptor [K04580]
* 118217383: glucagon receptor-like [K04583]
* 118218141: glucagon receptor-like isoform X1 [K04583]
* ghrhrl (118226010): growth hormone releasing hormone receptor, like isoform X1 [K04584]
* pth3r (118219907): parathyroid hormone 3 receptor [K04585]
* pth1r (118234706): parathyroid hormone/parathyroid hormone-related peptide receptor [K04585]
* ghrhr2 (118220359): LOW QUALITY PROTEIN: growth hormone releasing hormone receptor 2 [K04589]
* vipr1b (118224603): vasoactive intestinal polypeptide receptor 1b isoform X1 [K04589]
* 118226000: pituitary adenylate cyclase-activating polypeptide type I receptor-like [K04589]
* 118232745: vasoactive intestinal polypeptide receptor-like [K04589]
* vipr2 (118225057): vasoactive intestinal polypeptide receptor 2 [K04590]
* 118233849: vasoactive intestinal polypeptide receptor 2-like isoform X1 [K04590]
* gnai3 (118207763): guanine nucleotide-binding protein G(i) subunit alpha isoform X1 [K04630]
* 118208074: guanine nucleotide-binding protein G(i) subunit alpha [K04630]
* gnai2a (118210995): guanine nucleotide-binding protein G(i) subunit alpha-2a [K04630]
* 118211133: guanine nucleotide-binding protein G(i) subunit alpha [K04630]
* gnai1 (118219298): guanine nucleotide-binding protein G(i) subunit alpha-1 [K04630]
* 118232483: guanine nucleotide-binding protein G(i) subunit alpha [K04630]
* 118208677: guanine nucleotide-binding protein G(s) subunit alpha [K04632]
* gnas (118211232): guanine nucleotide-binding protein G(s) subunit alpha isoform X1 [K04632]
* 118206244: guanine nucleotide-binding protein G(q) subunit alpha [K04634]
* 118225437: guanine nucleotide-binding protein subunit alpha-11 [K04635]
* 118229598: guanine nucleotide-binding protein subunit alpha-11 [K04635]
* gna14a (118206245): guanine nucleotide-binding protein subunit alpha-14 [K04636]
* 118213111: guanine nucleotide-binding protein subunit alpha-14 [K04636]
* 118224631: guanine nucleotide-binding protein subunit alpha-15 [K04637]
* 118229591: guanine nucleotide-binding protein subunit alpha-15 [K04637]
* 118229594: guanine nucleotide-binding protein subunit alpha-15 [K04637]
* gna13b (118216503): guanine nucleotide-binding protein subunit alpha-13 [K04639]
* 118219543: guanine nucleotide-binding protein subunit alpha-13 [K04639]
* amh (118224654): muellerian-inhibiting factor [K04665]
* bmpr1aa (118217850): bone morphogenetic protein receptor, type IAa [K04673; EC 2.7.11.30]
* 118220994: bone morphogenetic protein receptor type-1A-like [K04673; EC 2.7.11.30]
* 118214492: activin receptor type-1-like isoform X1 [K04675; EC 2.7.11.30]
* 118223491: activin receptor type-1-like isoform X1 [K04675; EC 2.7.11.30]
* acvr1l (118228998): activin receptor type-1 isoform X1 [K04675; EC 2.7.11.30]
* smad1 (118228516): mothers against decapentaplegic homolog 1 [K04676]
* 118216486: signal transducer and activator of transcription 3 isoform X1 [K04692]
* stat3 (118220792): signal transducer and activator of transcription 3 isoform X1 [K04692]
* mchr2b (118223947): melanin-concentrating hormone receptor 1 [K05054]
* lepr (118224628): leptin receptor [K05062]
* 118229135: leptin receptor [K05062]
* ghra (118207057): growth hormone receptor a [K05080]
* 118212918: growth hormone receptor-like [K05080]
* prlra (118213289): prolactin receptor [K05081]
* mpl (118224777): thrombopoietin receptor [K05082]
* igf1ra (118215508): insulin-like growth factor 1a receptor isoform X1 [K05087; EC 2.7.10.1]
* 118227904: insulin-like growth factor 1 receptor isoform X1 [K05087; EC 2.7.10.1]
* 118222993: cholecystokinin-like [K05226]
* 118234702: cholecystokinin-like [K05226]
* pomca (118229386): proopiomelanocortin a [K05228]
* pmchl (118213145): pro-melanin-concentrating hormone, like [K05229]
* pmch (118231235): pro-MCH [K05229]
* sst1.1 (118210224): somatostatin 1, tandem duplicate 1 [K05237]
* sst1.2 (118210226): somatostatin-2 [K05237]
* sst5 (118224237): somatostatin-1A isoform X1 [K05237]
* 118229468: somatostatin-1A-like [K05237]
* 118213009: vasotocin-neurophysin VT 1-like [K05242]
* oxt (118213374): oxytocin-neurophysin 1 [K05243]
* 118237127: isotocin-neurophysin IT 2-like [K05243]
* 118207825: thyrotropin subunit beta-like [K05251]
* tshba (118210728): thyroid stimulating hormone subunit beta a [K05251]
* 118206956: progonadoliberin-1-like [K05252]
* gnrh2 (118213109): progonadoliberin-2 [K05252]
* trh (118207460): pro-thyrotropin-releasing hormone [K05253]
* ghrl (118207536): ghrelin/obestatin prepropeptide [K05254]
* 118226241: corticoliberin-like [K05256]
* 118232761: corticoliberin-like [K05256]
* 118208235: urocortin-3-like [K05257]
* ucn3l (118231150): urocortin 3, like [K05257]
* gip (118216944): gastric inhibitory polypeptide [K05258]
* 118214491: glucagon-2-like isoform X1 [K05259]
* gcgb (118222296): glucagon b [K05259]
* ghrh (118211773): somatoliberin isoform X1 [K05260]
* vip (118217822): VIP peptides [K05264]
* 118220626: VIP peptides-like [K05264]
* mlnr (118209217): motilin receptor [K05266]
* prlh (118213889): prolactin-releasing peptide [K05269]
* prlh2 (118226164): prolactin releasing hormone 2 [K05269]
* 118219316: leptin-B-like isoform X1 [K05424]
* 118232488: leptin-like [K05424]
* epoa (118222540): erythropoietin isoform X1 [K05437]
* gh1 (118217101): somatotropin [K05438]
* smtlb (118236329): somatolactin beta [K05438]
* prl2 (118219314): prolactin 2 [K05439]
* 118231490: prolactin-like isoform X1 [K05439]
* 118219087: insulin-like growth factor I, adult form isoform X1 [K05459]
* igf1 (118232412): insulin-like growth factor I isoform X1 [K05459]
* 118216380: thyroid hormone receptor alpha-like isoform X1 [K05547]
* 118220327: thyroid hormone receptor alpha isoform X1 [K05547]
* 118208301: proto-oncogene tyrosine-protein kinase Src isoform X1 [K05704; EC 2.7.10.2]
* 118211550: proto-oncogene tyrosine-protein kinase Src-like isoform X1 [K05704; EC 2.7.10.2]
* 118220097: D(5)-like dopamine receptor [K05840]
* drd5a (118231429): D(1B) dopamine receptor [K05840]
* plcb2 (118222480): 1-phosphatidylinositol 4,5-bisphosphate phosphodiesterase beta-2 [K05858; EC 3.1.4.11]
* plcb3 (118222607): 1-phosphatidylinositol 4,5-bisphosphate phosphodiesterase beta-3 [K05858; EC 3.1.4.11]
* plcb4a (118229574): phosphatidylinositol phospholipase C, beta [K05858; EC 3.1.4.11]
* 118229604: phosphatidylinositol phospholipase C, beta [K05858; EC 3.1.4.11]
* 118230603: phosphatidylinositol phospholipase C, beta [K05858; EC 3.1.4.11]
* 118230605: phosphatidylinositol phospholipase C, beta [K05858; EC 3.1.4.11]
* 118213773: integrin alpha-V-like [K06487]
* 118222898: integrin alpha-V-like [K06487]
* 118216113: integrin beta-3-like isoform X1 [K06493]
* 118221252: integrin beta-3-like [K06493]
* 118209291: thrombopoietin-like isoform X1 [K06854]
* thpo (118229561): thrombopoietin isoform X1 [K06854]
* 118214118: insulin receptor substrate 2-like [K07187]
* irs4b (118223117): insulin receptor substrate 2-B isoform X1 [K07187]
* 118234975: insulin receptor substrate 2-B-like [K07187]
* 118229418: adiponectin-like [K07296]
* 118208142: adiponectin receptor [K07297]
* adipor1a (118211836): adiponectin receptor [K07297]
* adipor2 (118231747): adiponectin receptor [K07297]
* stk11 (118226569): serine\/threonine-protein kinase STK11 [K07298; EC 2.7.11.1]
* 118230589: serine\/threonine-protein kinase STK11-like [K07298; EC 2.7.11.1]
* 118217691: cGMP-dependent protein kinase 1-like isoform X1 [K07376; EC 2.7.11.12]
* prkg1b (118221272): cGMP-dependent protein kinase 1 isoform X1 [K07376; EC 2.7.11.12]
* gnb3a (118210269): guanine nucleotide-binding protein G(I)/G(S)/G(T) subunit beta-3 [K07825]
* 118234181: guanine nucleotide-binding protein G(I)/G(S)/G(T) subunit beta-3 [K07825]
* 118224674: guanine nucleotide-binding protein G(I)/G(S)/G(O) subunit gamma-2 [K07826]
* rapgef3 (118208262): Rap guanine nucleotide exchange factor 3 [K08014]
* 118231210: calcitonin gene-related peptide 2 [K08039]
* adcy1a (118224561): adenylate cyclase type 1 isoform X1 [K08041; EC 4.6.1.1]
* 118233055: adenylate cyclase 1 [K08041; EC 4.6.1.1]
* adcy2a (118225550): adenylate cyclase type 2 isoform X1 [K08042; EC 4.6.1.1]
* adcy2b (118234313): adenylate cyclase type 2b isoform X1 [K08042; EC 4.6.1.1]
* adcy3a (118207103): adenylate cyclase type 3 isoform X1 [K08043; EC 4.6.1.1]
* 118228793: adenylate cyclase 3 [K08043; EC 4.6.1.1]
* adcy5 (118223221): adenylate cyclase type 5 [K08045; EC 4.6.1.1]
* 118208186: adenylate cyclase 6 [K08046; EC 4.6.1.1]
* adcy7 (118215074): adenylate cyclase type 7 isoform X1 [K08047; EC 4.6.1.1]
* 118227441: adenylate cyclase 7 [K08047; EC 4.6.1.1]
* si:dkey-206f10.1 (118229366): adenylate cyclase type 8 [K08048; EC 4.6.1.1]
* adcy8 (118234492): adenylate cyclase type 8 isoform X1 [K08048; EC 4.6.1.1]
* 118217014: adenylate cyclase 9 [K08049; EC 4.6.1.1]
* 118219851: adenylate cyclase 9 [K08049; EC 4.6.1.1]
* slc16a10 (118229777): monocarboxylate transporter 10 [K08187]
* slc16a2 (118222903): monocarboxylate transporter 8 [K08231]
* 118231004: thyroid hormone receptor beta-like isoform X1 [K08362]
* thrb (118233245): thyroid hormone receptor beta isoform X1 [K08362]
* 118213887: receptor activity-modifying protein 1-like isoform X1 [K08447]
* 118214323: receptor activity-modifying protein 1-like [K08447]
* 118220840: receptor activity-modifying protein 1-like [K08447]
* ramp1 (118222623): receptor activity-modifying protein 1 isoform X1 [K08447]
* 118220839: receptor activity-modifying protein 2-like isoform X1 [K08448]
* 118224532: receptor activity-modifying protein 3-like [K08449]
* 118233141: receptor activity-modifying protein 3-like [K08449]
* lhb (118217545): lutropin subunit beta [K08521]
* 118209618: glycoprotein hormones alpha chain [K08522]
* esr1 (118229331): estrogen receptor isoform X1 [K08550]
* 118229880: estrogen receptor beta-like [K08551]
* esr2b (118230625): estrogen receptor 2b [K08551]
* appl1 (118211332): DCC-interacting protein 13 alpha [K08733]
* 118218683: solute carrier organic anion transporter family member 1C1-like isoform X1 [K08747]
* 118231209: solute carrier organic anion transporter family member 1C1-like [K08747]
* slco1c1 (118232373): solute carrier organic anion transporter family member 1C1 isoform X1 [K08747]
* 118232605: solute carrier organic anion transporter family member 1C1-like [K08747]
* 118217721: angiotensinogen-like [K09821]
* agt (118221504): angiotensinogen [K09821]
* stat5a (118220791): signal transducer and activator of transcription 5A [K11224]
* gucy2c (118216790): heat-stable enterotoxin receptor isoform X1 [K12320; EC 4.6.1.2]
* si:ch73-139e5.4 (118220888): heat-stable enterotoxin receptor [K12320; EC 4.6.1.2]
* npr1b (118225106): atrial natriuretic peptide receptor 1 isoform X1 [K12323; EC 4.6.1.2]
* 118234391: atrial natriuretic peptide receptor 1-like [K12323; EC 4.6.1.2]
* 118213044: atrial natriuretic peptide receptor 2 [K12324; EC 4.6.1.2]
* 118225167: atrial natriuretic peptide receptor 2-like [K12324; EC 4.6.1.2]
* 118232595: atrial natriuretic peptide receptor 1-like isoform X1 [K12324; EC 4.6.1.2]
* npr3 (118207047): atrial natriuretic peptide clearance receptor [K12325]
* 118212230: atrial natriuretic peptide clearance receptor [K12325]
* 118215026: calcitonin-1-like isoform X1 [K12332]
* calca (118227218): calcitonin/calcitonin-related polypeptide, alpha isoform X1 [K12332]
* 118207604: ventricular natriuretic peptide [K12334]
* 118208420: natriuretic peptides A-like [K12334]
* nppcl2 (118224197): C-type natriuretic peptide 2 [K12336]
* 118224721: C-type natriuretic peptide 4-like [K12336]
* 118229452: C-type natriuretic peptide 4-like [K12336]
* nos1 (118206631): nitric oxide synthase, brain isoform X1 [K13240; EC 1.14.13.39]
* bmpr1ba (118206920): bone morphogenetic protein receptor type-1B [K13578; EC 2.7.11.30]
* 118213440: bone morphogenetic protein receptor type-1B isoform X1 [K13578; EC 2.7.11.30]
* 118215239: insulin-like growth factor II isoform X1 [K13769]
* igf2b (118227841): insulin-like growth factor 2b [K13769]
* 118214571: solute carrier family 40 member 1-like isoform X1 [K14685]
* slc40a1 (118223338): solute carrier family 40 member 1 [K14685]
* si:ch211-254p10.2 (118231833): LOW QUALITY PROTEIN: solute carrier family 40 member 1 [K14685]
* hephl1a (118210406): hephaestin [K14735; EC 1.16.3.1]
* 118236524: hephaestin [K14735; EC 1.16.3.1]
* 118208400: proenkephalin-B-like [K15840]
* 118211579: proenkephalin-B-like [K15840]
* irs1 (118210068): insulin receptor substrate 1 [K16172]
* 118229152: insulin receptor substrate 1 [K16172]
* smad5 (118223514): mothers against decapentaplegic homolog 5 [K16790]
* smad9 (118236195): mothers against decapentaplegic homolog 9 [K16791]
* dio2 (118210941): type II thyroxine 5'-deiodinase [K17904; EC 1.21.99.4]
* 118229914: type II thyroxine 5'-deiodinase [K17904; EC 1.21.99.4]
* penkb (118225052): proenkephalin b [K18832]
* 118229114: prepronociceptin-like [K18832, K25696]
* 118233436: proenkephalin-A-like [K18832]
* 118217808: cGMP-dependent protein kinase 2 [K19477; EC 2.7.11.12]
* prkg3 (118229259): cGMP-dependent protein kinase 1 [K19477; EC 2.7.11.12]
* prkg2 (118237345): cGMP-dependent protein kinase 2 isoform X1 [K19477; EC 2.7.11.12]
* pth4 (118210738): parathyroid hormone 4 [K22608]
* 118218789: parathyroid hormone-related protein-like [K22608]
* hamp (118223494): hepcidin [K23106]
* ucn1 (118229230): urotensin 1 [K23142]
* 118222255: proenkephalin-A-like [K25696]

This pathway is Hormone signaling - Anguilla anguilla (European eel).
KEGG pathway aang04081
Class: Environmental Information Processing > Signaling molecules and interaction
